Pathway: Pathways of neurodegeneration - multiple diseases - Manis javanica (Malayan pangolin) (part 1 of 2)
KEGG pathway mjv05022
Organism: Manis javanica (Malayan pangolin) (Eukaryotes > Animals > Mammals > Pholidota)
Projected from a reference pathway through KEGG orthologs, so not all of it need apply to this organism.
Class: Human Diseases > Neurodegenerative disease

Neurodegeneration is generally defined as progressive, irreversible loss of neurons, which may affect either the peripheral or central nervous system (CNS). Neurodegenerative diseases (NDs) include highly debilitating illnesses, such as Alzheimer (AD), Parkinson disease (PD), amyotrophic lateral sclerosis, Huntington disease, spinocerebellar ataxias, and prion diseases (PrD). The hallmark event, which is thought to be at the root of these diseases, is the progressive accumulation of misfolded protein aggregates. Major basic processes include abnormal protein dynamics due to deficiency of the ubiquitin-proteosome-autophagy system, oxidative stress and free radical formation, endoplasmic reticulum stress, mitochondrial dysfunction and (secondary) disruptions of axonal transport.

## Interactions and regulation (reference wiring, genes placed by orthology)
Protein binds UBA52 group (UBA52, RPS27A, UBB, UBC).
PRNP inhibits the complex of PSMA6 group (PSMA6, PSMA2, PSMA4, PSMA7, PSMA8, PSMA5, PSMA1, PSMA3, PSMB6, PSMB7, PSMB3, PSMB2, PSMB5, PSMB1, PSMB4, 108402700 [PSMA1], 108392250 [PSMB3]) + PSMC2 group (PSMC2, PSMC1, PSMC4, PSMC6, PSMC3, PSMC5, PSMD2, PSMD1, PSMD3, PSMD9, PSMD12, PSMD11, PSMD6, PSMD7, PSMD13, PSMD4, PSMD14, PSMD8, ADRM1, SEM1).
SOD1 inhibits the complex of PSMA6 group + PSMC2 group.
SNCA inhibits the complex of PSMA6 group + PSMC2 group.
Amyloid beta protein 40/Amyloid beta protein 42 inhibits the complex of PSMA6 group + PSMC2 group.
HTT inhibits the complex of PSMA6 group + PSMC2 group.
TARDBP indirectly activates PSMA6 group.
Amyloid beta protein 40/Amyloid beta protein 42 activates CHRM1/CHRM3/CHRM5 and GRIN1 group (GRIN1, GRIN2A, GRIN2B, GRIN2C, GRIN2D).
Amyloid beta protein 40/Amyloid beta protein 42 indirectly activates GRM5.
CHRM1/CHRM3/CHRM5 activates 108397041 [GNAQ].
108397041 [GNAQ] activates PLCB1 group (PLCB1, PLCB4, PLCB2, PLCB3, PLCG1).
PLCB1 group activates Diacylglycerol and D-myo-Inositol 1,4,5-trisphosphate.
Diacylglycerol activates PRKCA/PRKCB/PRKCG.
PRKCA/PRKCB/PRKCG inhibits TRPC3.
D-myo-Inositol 1,4,5-trisphosphate activates ITPR1/ITPR2/ITPR3.
GRM5 activates 108397041 [GNAQ].
Acetylcholine activates CHRM1/CHRM3/CHRM5.
SPTBN2 inhibits GRM1 by phosphorylation.
GRM1 activates 108397041 [GNAQ].
UBE2L3 binds UBA52 group.
PRNP indirectly activates GRIN1 group.
PSEN1/PSEN2 activates ITPR1/ITPR2/ITPR3 and RYR1/RYR2/RYR3.
VAPB inhibits ATF6.
ATF6 induces expression of DDIT3, HSPA5 and XBP1.
UBA1/UBA7 binds UBA52 group.
L-Glutamate activates GRM5, GRIN1 group and GRIA1 group (GRIA1, GRIA2, GRIA3, GRIA4).
PDYN activates GRIN1 group.
HTT has lost its interaction with DLG4.
DLG4 activates GRIN1 group.
HTT activates ITPR1/ITPR2/ITPR3.
ATXN2L/ATXN2/ATXN3 activates ITPR1/ITPR2/ITPR3.
Calcium cation activates CALML6 group (CALML6, CALM1, CALM2, CALM3, CALML4, 108383704 [CALM], 140847875 [CALM], 140847877 [CALM]).
CALML6 group activates PPP3CA group (PPP3CA, PPP3CC, PPP3CB, PPP3R2, PPP3R1).
PPP3CA group activates BAD by dephosphorylation.
BAD indirectly activates CYCS/108393483 [CYC].
CYCS/108393483 [CYC] activates CASP9.
CASP9 activates CASP3.
SOD1 inhibits HSPA5.
HSPA5 inhibits ATF6, ERN1 and EIF2AK3.
ERN1 activates XBP1 and TRAF2.
TRAF2 activates MAP3K5.
MAP3K5 activates MAP2K7.
MAP2K7 activates MAPK8/MAPK10/MAPK9 by phosphorylation.
XBP1 induces expression of DDIT3.
EIF2AK3 activates EIF2S1.
EIF2S1 activates ATF4.
ATF4 induces expression of DDIT3.
SNCA inhibits HSPA5.
Amyloid beta protein 40/Amyloid beta protein 42 activates CACNA1B group (CACNA1B, CACNA1C, CACNA1D, CACNA1F, CACNA1S) and CHRNA7.
PRNP inhibits CACNA1B group.
HTT inhibits STX1A.
STX1A inhibits CACNA1B group.
PRNP inhibits HSPA5.
HTT activates MAP3K10.
MAP3K10 activates MAP2K7 by phosphorylation.
Rotenone inhibits ND1 group (ND1, ND2, ND3, ND4, ND4L, ND5, ND6, NDUFV1, NDUFV2, NDUFV3, NDUFA1, NDUFA2, NDUFA3, COXFA4L2, COXFA4, NDUFA5, NDUFA6, NDUFA7, NDUFA8, NDUFA9, NDUFA10, NDUFAB1, NDUFA11, NDUFA12, NDUFA13, NDUFB1, NDUFB2, NDUFB3, NDUFB4, NDUFB5, NDUFB6, NDUFB7, NDUFB8, NDUFB9, NDUFB10, NDUFB11, NDUFS1, NDUFS2, NDUFS3, NDUFS4, NDUFS5, NDUFS6, NDUFS7, NDUFS8, NDUFC1, NDUFC2).
1-Methyl-4-phenylpyridinium inhibits ND1 group.
PINK1 inhibits ND1 group.
SNCA inhibits ND1 group.
FADD activates 108398898 [CASP8].
108398898 [CASP8] activates BID.
BID activates BAX/118969429 [BAX] and BAK1.
TARDBP inhibits ND1 group.
LRRK2 indirectly activates CYCS/108393483 [CYC].
HTT has lost its interaction with the complex of HIP1 + IFT57 + 108398898 [CASP8].
The complex of HIP1 + IFT57 + 108398898 [CASP8] activates CASP3.
Maneb inhibits UQCRFS1 group (UQCRFS1, CYTB, CYC1, UQCRC1, UQCRC2, UQCRH, UQCRB, UQCRQ, UQCR10, UQCR11, 108388550 [UQCRFS1]).
SOD1 inhibits VDAC1 and TOMM40/TOMM40L.
SOD1 indirectly activates Superoxide/Hydrogen peroxide.
Amyloid beta protein 40/Amyloid beta protein 42 inhibits COX3 group (COX3, COX1, COX2, COX4I1, COX4I2, COX5A, COX5B, COX6A1, COX6A2, COX6B1, COX6C, COX7A2, COX7A1, COX7A2L, COX7B2, COX7B, COX7C, COX8A, 118968529 [COX7C]).
HTT inhibits SDHA group (SDHA, SDHB, SDHC, SDHD) and UQCRFS1 group.
BCL2 inhibits VDAC1.
HTRA2 inhibits CYCS/108393483 [CYC].
TRAP1 inhibits CYCS/108393483 [CYC].
APAF1 activates CASP9.
Amyloid beta protein 40/Amyloid beta protein 42 activates PPID.
Amyloid beta protein 40/Amyloid beta protein 42 inhibits HSD17B10.
HSD17B10 activates VDAC1 group (VDAC1, SLC25A5, SLC25A6, SLC25A31, SLC25A4, PPIF, VDAC2, VDAC3, 118968497 [VDAC3]).
VDAC1 group indirectly activates CYCS/108393483 [CYC].
PPID activates VDAC1 group.
PARK7 has lost its interaction with BCL2L1.
BCL2L1 has lost its interaction with BAX/118969429 [BAX].
BAX/118969429 [BAX] indirectly activates CYCS/108393483 [CYC].
TNF activates TNFRSF1A.
TNFRSF1A activates DAXX.
DAXX activates MAP3K5.
MAP3K5 activates MAP2K3 and MAP2K6 by phosphorylation.
MAP2K3 activates MAPK13 group (MAPK13, MAPK14, MAPK12, MAPK11) by phosphorylation.
MAP2K6 activates MAPK13 group by phosphorylation.
OPTN has lost its interaction with MAP1LC3A/MAP1LC3C/MAP1LC3B.
NEFL inhibits KIF5C group (KIF5C, KIF5B, KIF5A, KLC3, KLC2, KLC4, KLC1).
The complex of TBK1 + TANK activates SMCR8/118972607 [SMCR8] by phosphorylation.
The complex of TBK1 + TANK has lost its interaction with SQSTM1.
SQSTM1 has lost its interaction with MAP1LC3A/MAP1LC3C/MAP1LC3B.
RAB1A has lost its interaction with C9orf72.
C9orf72 has lost its interaction with the complex of ULK1/ULK2 + ATG13 + ATG101.
The complex of ULK1/ULK2 + ATG13 + ATG101 activates the complex of BECN1/BECN2 + PIK3R4 by phosphorylation.
AMBRA1 activates BECN1/BECN2 by phosphorylation.
HTT inhibits BECN1/BECN2.
ATXN3 has lost its interaction with BECN1/BECN2.
ALS2 has lost its interaction with RAB5A.
ALS2 binds RAC1.
PSEN1 activates GSK3B.
GSK3B inhibits KIF5C group by phosphorylation.
NEFM inhibits KIF5C group.
NEFH inhibits KIF5C group.
MTOR inhibits ULK1/ULK2.
ATG101 activates RB1CC1 by phosphorylation.
The complex of BECN1/BECN2 + PIK3R4 + NRBF2/118969212 [NRBF2] + PIK3C3 + ATG14 activates 1-Phosphatidyl-1D-myo-inositol 3-phosphate.
1-Phosphatidyl-1D-myo-inositol 3-phosphate activates WIPI1/WIPI2 and ZFYVE1.
ATG2A/ATG2B binds WIPI1/WIPI2.
Calcium cation activates PPP3CA group and CAPN1/CAPN2.
CAPN1/CAPN2 activates CDK5R1.
PPP3CA group activates GSK3B.
GSK3B activates MAPT by phosphorylation.
MAPT inhibits TUBA4B group (TUBA4B, TUBA4A, TUBA8, TUBAL3, 108383375 [TUBA], 108383873 [TUBA], 108389250 [TUBA], 108393012 [TUBA], 108393018 [TUBA], 140846613 [TUBA], 140848090 [TUBA]) and TUBB2A group (TUBB2A, TUBB4B, TUBB6, TUBB3, TUBB1, TUBB4A, TUBB, 118973962 [TUBB], 140846692 [TUBB], 140846824 [TUBB]).
CALML6 group activates CAMK2A group (CAMK2A, CAMK2B, CAMK2G, CAMK2D).
CAMK2A group activates MAPT by phosphorylation.
CDK5R1 activates MAPT by phosphorylation.
PRNP activates GSK3B and CSNK2A1/CSNK2A2/CSNK2B.
CSNK2A1/CSNK2A2/CSNK2B inhibits KIF5C group by phosphorylation.
HTT activates MAPK8/MAPK10/MAPK9.
MAPK8/MAPK10/MAPK9 inhibits KIF5C group by phosphorylation.
FZD7 group (FZD7, FZD1, FZD2, FZD3, FZD4, FZD5, FZD8, FZD6, FZD9, FZD10, 108384294 [FZD1_7]) activates DVL3 group (DVL3, DVL2, DVL1, 118973512 [DVL], 118974014 [DVL]).
DVL3 group inhibits GSK3B.
GSK3B inhibits CTNNB1 by phosphorylation.
CDK5 activates MAPT by phosphorylation.
SOD1 inhibits DNAH17 group (DNAH17, DNAH6, DNAH10, DNAH7, DNAH12, DNAH5, DNAH11, DNAH2, DNAH3, DNAH1, DNAH8, DNALI1, DNAI1, DNAI2, DNAL1, DNAL4, 108387708 [DNAH]).
Amyloid beta protein 40/Amyloid beta protein 42 activates AGER.
Amyloid beta protein 40/Amyloid beta protein 42 indirectly activates DKK1/DKK2/DKK4.
DKK1/DKK2/DKK4 inhibits WNT1 group (WNT1, WNT2, WNT2B, WNT3, WNT3A, WNT4, WNT5B, WNT5A, WNT6, WNT7A, WNT7B, WNT8B, WNT8A, WNT9B, WNT9A, WNT10B, WNT10A, WNT11, WNT16).
WNT1 group activates the complex of LRP6/LRP5 + FZD7 group.
AGER activates HRAS group (HRAS, KRAS, NRAS, 118967667 [HRAS], 140842982 [HRAS], 140843067 [HRAS]) and NOX1/CYBB/NOX4.
NOX1/CYBB/NOX4 activates Superoxide.
Superoxide activates RELA/NFKB1.
RELA/NFKB1 induces expression of NOS2, PTGS2, TNF, IL6, IL1B and CSF1.
HRAS group activates ARAF group (ARAF, BRAF, RAF1, 108394305 [BRAF]).
ARAF group activates MAP2K1/MAP2K2 by phosphorylation.
MAP2K1/MAP2K2 activates MAPK3/MAPK1 by phosphorylation.
[Protein]-N(epsilon)-(carboxymethyl)lysine/[Protein]-N(epsilon)-(carboxyethyl)lysine/[Protein]-pyrraline activates AGER.

## Genes
WNT2 (108393959): protein Wnt-2 [K00182]
WNT2B (108398947): protein Wnt-2b isoform X2 [K00182]
SDHA (108399099): succinate dehydrogenase [ubiquinone] flavoprotein subunit, mitochondrial isoform X1 [K00234; EC 1.3.5.1]
SDHB (108393901): succinate dehydrogenase [ubiquinone] iron-sulfur subunit, mitochondrial isoform X1 [K00235; EC 1.3.5.1]
SDHC (108408255): succinate dehydrogenase cytochrome b560 subunit, mitochondrial isoform X1 [K00236]
SDHD (108401545): succinate dehydrogenase [ubiquinone] cytochrome b small subunit, mitochondrial isoform X1 [K00237]
WNT3 (108388938): proto-oncogene Wnt-3 isoform X1 [K00312]
WNT3A (108398816): protein Wnt-3a [K00312]
WNT4 (108391532): protein Wnt-4 isoform X1 [K00408]
108388550: cytochrome b-c1 complex subunit Rieske, mitochondrial [K00411; EC 7.1.1.8]
UQCRFS1 (118966876): cytochrome b-c1 complex subunit Rieske, mitochondrial [K00411; EC 7.1.1.8]
CYTB (24019681): cytochrome b [K00412]
CYC1 (108403707): ubiquinol-cytochrome c reductase cytochrome c1 subunit [K00413]
UQCRC1 (108409257): ubiquinol-cytochrome c reductase core subunit 1 [K00414]
UQCRC2 (108385361): ubiquinol-cytochrome c reductase core subunit 2 [K00415]
UQCRH (108390587): ubiquinol-cytochrome c reductase subunit 6 [K00416]
UQCRB (108395515): ubiquinol-cytochrome c reductase subunit 7 [K00417]
UQCRQ (108392351): ubiquinol-cytochrome c reductase subunit 8 [K00418]
UQCR10 (108407829): ubiquinol-cytochrome c reductase subunit 9 [K00419]
UQCR11 (108392068): ubiquinol-cytochrome c reductase subunit 10 [K00420]
GPX7 (108385829): glutathione peroxidase 7 [K00432; EC 1.11.1.9]
GPX3 (108391796): glutathione peroxidase 3 isoform X1 [K00432; EC 1.11.1.9]
GPX8 (108392364): probable glutathione peroxidase 8 isoform X2 [K00432; EC 1.11.1.9]
GPX2 (108397156): glutathione peroxidase 2 isoform X1 [K00432; EC 1.11.1.9]
GPX1 (108410388): glutathione peroxidase 1 [K00432; EC 1.11.1.9]
WNT5B (108397016): protein Wnt-5b isoform X3 [K00444]
WNT5A (108403168): protein Wnt-5a isoform X1 [K00444]
WNT6 (108390505): protein Wnt-6 [K00445]
WNT7A (108404182): protein Wnt-7a isoform X2 [K00572]
WNT7B (108406731): protein Wnt-7b isoform X1 [K00572]
WNT8B (108409584): protein Wnt-8b [K00714]
WNT8A (108410319): protein Wnt-8a [K00714]
PIK3C3 (108396919): phosphatidylinositol 3-kinase catalytic subunit type 3 isoform X1 [K00914; EC 2.7.1.137]
WNT9B (108388856): protein Wnt-9b [K01064]
WNT9A (108398815): protein Wnt-9a isoform X1 [K01064]
PLCG1 (108407248): 1-phosphatidylinositol 4,5-bisphosphate phosphodiesterase gamma-1 isoform X3 [K01116; EC 3.1.4.11]
WNT10B (108383428): protein Wnt-10b [K01357]
WNT10A (108390506): protein Wnt-10a isoform X1 [K01357]
CAPN1 (108399216): calpain-1 catalytic subunit [K01367; EC 3.4.22.52]
WNT11 (108405770): protein Wnt-11 [K01384]
WNT16 (108406833): protein Wnt-16 [K01558]
APAF1 (108406748): apoptotic protease-activating factor 1 isoform X1 [K02084]
APC2 (108404758): adenomatous polyposis coli protein 2 isoform X1 [K02085]
APC (108408639): adenomatous polyposis coli protein isoform X11 [K02085]
CDK5 (108391844): cyclin-dependent-like kinase 5 isoform X2 [K02090; EC 2.7.11.22]
CTNNB1 (108387548): catenin beta-1 [K02105]
ATP8 (24019673): ATP synthase F0 subunit 8 [K02125]
ATP6 (24019674): ATP synthase F0 subunit 6 [K02126]
ATP5PB (108392189): F-type H+-transporting ATPase subunit b [K02127]
ATP5MC3 (108386419): F-type H+-transporting ATPase subunit c [K02128]
ATP5MC1 (108391071): F-type H+-transporting ATPase subunit c [K02128]
ATP5MC2 (108408535): F-type H+-transporting ATPase subunit c [K02128]
ATP5PF (108393453): F-type H+-transporting ATPase subunit 6 [K02131]
ATP5F1A (108394965): F-type H+-transporting ATPase subunit alpha [K02132]
ATP5F1B (108392008): ATP synthase subunit beta, mitochondrial [K02133; EC 7.1.2.2]
ATP5F1D (108399436): F-type H+-transporting ATPase subunit delta [K02134]
ATP5F1E (108406184): F-type H+-transporting ATPase subunit epsilon [K02135]
ATP5F1C (108408842): F-type H+-transporting ATPase subunit gamma [K02136]
ATP5PO (108409937): F-type H+-transporting ATPase subunit O [K02137]
ATP5PD (108387811): F-type H+-transporting ATPase subunit d [K02138]
AXIN1 (108408106): axin-1 isoform X2 [K02157]
BAD (108407571): bcl2-associated agonist of cell death isoform X1 [K02158]
BAX (108400315): apoptosis regulator BAX isoform X2 [K02159]
118969429: apoptosis regulator BAX [K02159]
BCL2 (108385222): apoptosis regulator Bcl-2 isoform X1 [K02161]
DKK1 (108386044): dickkopf-related protein 1 [K02165]
DKK2 (108397391): dickkopf-related protein 2 [K02165]
DKK4 (118968511): dickkopf-related protein 4 [K02165]
108383704: calmodulin-A-like [K02183]
CALML6 (108386142): LOW QUALITY PROTEIN: calmodulin-like protein 6 [K02183]
CALM1 (108389026): calmodulin-1 [K02183]
CALM2 (108391461): calmodulin-2 [K02183]
CALM3 (108406136): calmodulin-3 [K02183]
CALML4 (108406654): calmodulin-like protein 4 isoform X1 [K02183]
140847875: calmodulin [K02183]
140847877: calmodulin [K02183]
CASP3 (108389793): caspase-3 [K02187; EC 3.4.22.56]
FZD2 (108403667): frizzled-2 [K02235]
COX1 (24019671): cytochrome c oxidase subunit I [K02256; EC 7.1.1.9]
COX2 (24019672): cytochrome c oxidase subunit II [K02261]
COX3 (24019675): cytochrome c oxidase subunit III [K02262]
COX4I1 (108385794): cytochrome c oxidase subunit 4 [K02263]
COX4I2 (108387521): cytochrome c oxidase subunit 4 [K02263]
COX5A (108391365): cytochrome c oxidase subunit 5a [K02264]
COX5B (108401076): cytochrome c oxidase subunit 5b [K02265]
COX6A1 (108397683): cytochrome c oxidase subunit 6a [K02266]
COX6A2 (108403648): cytochrome c oxidase subunit 6a [K02266]
COX6B1 (108401532): cytochrome c oxidase subunit 6b [K02267]
COX6C (108383998): cytochrome c oxidase subunit 6c [K02268]
COX7A2 (108392277): cytochrome c oxidase subunit 7a [K02270]
COX7A1 (108396954): cytochrome c oxidase subunit 7a [K02270]
COX7A2L (108397556): cytochrome c oxidase subunit 7a [K02270]
COX7B2 (108384221): cytochrome c oxidase subunit 7b [K02271]
COX7B (108396709): cytochrome c oxidase subunit 7b [K02271]
COX7C (108409451): cytochrome c oxidase subunit 7c [K02272]
118968529: cytochrome c oxidase subunit 7C, mitochondrial-like [K02272]
COX8A (108385868): cytochrome c oxidase subunit 8 [K02273]
DAXX (108396152): death domain-associated protein 6 [K02308]
FZD3 (108406043): frizzled-3 isoform X1 [K02329]
DVL3 (108395276): segment polarity protein dishevelled homolog DVL-3 isoform X1 [K02353]
DVL2 (108401217): segment polarity protein dishevelled homolog DVL-2 isoform X1 [K02353]
DVL1 (108408942): segment polarity protein dishevelled homolog DVL-1 isoform X1 [K02353]
118973512: segment polarity protein dishevelled [K02353]
118974014: segment polarity protein dishevelled [K02353]
FZD4 (108395112): frizzled-4 [K02354]
FADD (108401442): FAS-associated death domain protein [K02373]
FZD5 (108395847): frizzled-5 [K02375]
FZD8 (108397709): frizzled-8 [K02375]
FZD6 (108386613): frizzled-6 isoform X2 [K02376]
108384294: frizzled 1/7 [K02432]
FZD7 (108386027): frizzled-7 [K02432]
FZD1 (118972654): frizzled-1 [K02432]
NFKB1 (108391706): nuclear factor NF-kappa-B p105 subunit [K02580]
PRKCA (108387768): protein kinase C alpha type isoform X2 [K02677; EC 2.7.11.13]
PSMA1 (108393786): proteasome subunit alpha type-1 [K02725; EC 3.4.25.1]
108402700: LOW QUALITY PROTEIN: proteasome subunit alpha type-1-like [K02725; EC 3.4.25.1]
PSMA2 (108398591): proteasome subunit alpha type-2 [K02726; EC 3.4.25.1]
PSMA3 (108410274): proteasome subunit alpha type-3 isoform X1 [K02727; EC 3.4.25.1]
PSMA4 (108387241): proteasome subunit alpha type-4 isoform X1 [K02728; EC 3.4.25.1]
PSMA5 (108400475): proteasome subunit alpha type-5 [K02729; EC 3.4.25.1]
PSMA6 (108402528): proteasome subunit alpha type-6 isoform X1 [K02730; EC 3.4.25.1]
PSMA7 (108384034): proteasome subunit alpha type-7 [K02731; EC 3.4.25.1]
PSMA8 (108394365): proteasome subunit alpha-type 8 isoform X1 [K02731; EC 3.4.25.1]
PSMB1 (108402563): proteasome subunit beta type-1 [K02732; EC 3.4.25.1]
PSMB2 (108395826): proteasome subunit beta type-2 [K02734; EC 3.4.25.1]
PSMB3 (108386719): proteasome subunit beta type-3 isoform X1 [K02735; EC 3.4.25.1]
108392250: proteasome subunit beta type-3-like [K02735; EC 3.4.25.1]
PSMB4 (108406304): proteasome subunit beta type-4 [K02736; EC 3.4.25.1]
PSMB5 (108400033): proteasome subunit beta type-5 [K02737; EC 3.4.25.1]
PSMB6 (108403332): proteasome subunit beta type-6 [K02738; EC 3.4.25.1]
PSMB7 (108400661): proteasome subunit beta type-7 [K02739; EC 3.4.25.1]
HRAS (108408627): GTPase HRas isoform X1 [K02833]
118967667: GTPase HRas-like isoform X1 [K02833]
140842982: GTPase HRas [K02833]
140843067: GTPase HRas [K02833]
FZD9 (108397276): frizzled-9 [K02842]
FZD10 (108399714): frizzled-10 [K02842]
UBA52 (108406016): ubiquitin-ribosomal protein eL40 fusion protein [K02927]
RPS27A (108393689): ubiquitin-ribosomal protein eS31 fusion protein [K02977]
PSMD2 (108395268): 26S proteasome regulatory subunit N1 [K03028]
PSMD4 (108403624): 26S proteasome regulatory subunit N10 [K03029]
PSMD14 (108399181): 26S proteasome non-ATPase regulatory subunit 14 [K03030]
PSMD8 (108388256): 26S proteasome regulatory subunit N12 [K03031]
PSMD1 (108409284): 26S proteasome regulatory subunit N2 [K03032]
PSMD3 (108385159): 26S proteasome regulatory subunit N3 [K03033]
PSMD12 (108392493): 26S proteasome regulatory subunit N5 [K03035]
PSMD11 (108394707): 26S proteasome regulatory subunit N6 [K03036]
PSMD6 (108386567): 26S proteasome regulatory subunit N7 [K03037]
PSMD7 (108403089): 26S proteasome regulatory subunit N8 [K03038]
PSMD13 (108384847): 26S proteasome regulatory subunit N9 [K03039]
PSMC2 (108407458): 26S proteasome regulatory subunit T1 [K03061]
PSMC1 (108404313): 26S proteasome regulatory subunit 4 [K03062]
PSMC4 (108402644): 26S proteasome regulatory subunit T3 [K03063]
PSMC6 (108388404): 26S proteasome regulatory subunit T4 [K03064]
PSMC3 (108383736): 26S proteasome regulatory subunit T5 [K03065]
PSMC5 (108403034): 26S proteasome regulatory subunit T6 [K03066]
LRP6 (108392097): low-density lipoprotein receptor-related protein 6 [K03068]
LRP5 (108403486): low-density lipoprotein receptor-related protein 5 [K03068]
FRAT1 (108399888): proto-oncogene FRAT1 [K03069]
GSK3B (108389003): glycogen synthase kinase-3 beta isoform X1 [K03083; EC 2.7.11.26]
FRAT2 (118971914): GSK-3-binding protein FRAT2 [K03096]
FRAT2 (118971915): GSK-3-binding protein FRAT2 [K03096]
CSNK2A1 (108400430): LOW QUALITY PROTEIN: casein kinase II subunit alpha [K03097; EC 2.7.11.1]
CSNK2A2 (108406110): casein kinase II subunit alpha' isoform X2 [K03097; EC 2.7.11.1]
CSNK2B (108397867): casein kinase II subunit beta [K03115]
TNF (108397877): tumor necrosis factor [K03156]
TNFRSF1A (108387612): tumor necrosis factor receptor superfamily member 1A isoform X1 [K03158]
TRAF2 (108406827): TNF receptor-associated factor 2 isoform X4 [K03173; EC 2.3.2.27]
UBA1 (108398834): ubiquitin-like modifier-activating enzyme 1 isoform X1 [K03178; EC 6.2.1.45]
WNT1 (108383443): proto-oncogene Wnt-1 [K03209]
EIF2S1 (108401155): eukaryotic translation initiation factor 2 subunit 1 [K03237]
CAT (108384913): catalase isoform X1 [K03781; EC 1.11.1.6]
CAPN2 (108400832): calpain-2 catalytic subunit isoform X1 [K03853; EC 3.4.22.53]
ND1 (24019682): NADH dehydrogenase subunit 1 [K03878; EC 7.1.1.2]
ND2 (24019670): NADH dehydrogenase subunit 2 [K03879; EC 7.1.1.2]
ND3 (24019676): NADH dehydrogenase subunit 3 [K03880; EC 7.1.1.2]
ND4 (24019678): NADH dehydrogenase subunit 4 [K03881; EC 7.1.1.2]
ND4L (24019677): NADH dehydrogenase subunit 4L [K03882; EC 7.1.1.2]
ND5 (24019679): NADH dehydrogenase subunit 5 [K03883; EC 7.1.1.2]
ND6 (24019680): NADH dehydrogenase subunit 6 [K03884; EC 7.1.1.2]
NDUFS1 (108402447): NADH-ubiquinone oxidoreductase 75 kDa subunit, mitochondrial [K03934; EC 7.1.1.2]
NDUFS2 (108408256): NADH dehydrogenase [ubiquinone] iron-sulfur protein 2, mitochondrial isoform X1 [K03935; EC 7.1.1.2]
NDUFS3 (108404099): NADH dehydrogenase [ubiquinone] iron-sulfur protein 3, mitochondrial [K03936; EC 7.1.1.2]
NDUFS4 (108394686): NADH dehydrogenase (ubiquinone) Fe-S protein 4 [K03937]
NDUFS5 (108406936): NADH dehydrogenase (ubiquinone) Fe-S protein 5 [K03938]
NDUFS6 (108407715): NADH dehydrogenase (ubiquinone) Fe-S protein 6 [K03939]
NDUFS7 (108399434): NADH dehydrogenase [ubiquinone] iron-sulfur protein 7, mitochondrial isoform X2 [K03940; EC 7.1.1.2]
NDUFS8 (108405829): NADH dehydrogenase [ubiquinone] iron-sulfur protein 8, mitochondrial isoform X1 [K03941; EC 7.1.1.2]
NDUFV1 (108405832): NADH dehydrogenase [ubiquinone] flavoprotein 1, mitochondrial [K03942; EC 7.1.1.2]
NDUFV2 (108404353): NADH dehydrogenase [ubiquinone] flavoprotein 2, mitochondrial isoform X1 [K03943; EC 7.1.1.2]
NDUFV3 (108392420): NADH dehydrogenase (ubiquinone) flavoprotein 3 [K03944]
NDUFA1 (108386549): NADH dehydrogenase (ubiquinone) 1 alpha subcomplex subunit 1 [K03945]
NDUFA2 (108392125): NADH dehydrogenase (ubiquinone) 1 alpha subcomplex subunit 2 [K03946]
NDUFA3 (108403815): NADH dehydrogenase (ubiquinone) 1 alpha subcomplex subunit 3 [K03947]
